Lysine biosynthesis in Solanum lycopersicum
Subsystem of Solanum_lycopersicum_SEED_model (samseaver/Plant_Metabolomics_Chapter), a genome-scale metabolic model of Solanum lycopersicum. It holds 5 reactions and 6 genes.
The model file names no subsystems; reactions are grouped by the subsystem or pathway that their identifiers have in BiGG, VMH, KEGG or MetaCyc, so a group may be only a fragment of its pathway.

1. LL-2,6-Diaminoheptanedioate 2-epimerase, EC 5.1.1.7
   LL-2,6-Diaminopimelate <=> meso-2,6-Diaminopimelate  (stroma_0)
   Genes: Solyc09g005700.2.1

2. meso 2 6 diaminoheptanedioate carboxy lyase L lysine forming d0, EC 4.1.1.20
   H+ + meso-2,6-Diaminopimelate => CO2 + L-Lysine  (stroma_0)
   Genes: Solyc01g109850.2.1

3. LL-2,6-diaminoheptanedioate:2-oxoglutarate aminotransferase, EC 2.6.1.83
   2-Oxoglutarate + LL-2,6-Diaminopimelate <=> H2O + L-Glutamate + H+ + tetrahydrodipicolinate  (stroma_0)
   Genes: Solyc06g073280.2.1 or Solyc11g044840.1.1

4. 2,3,4,5-Tetrahydrodipicolinate:NAD+ oxidoreductase, EC 1.3.1.26
   NAD + tetrahydrodipicolinate <=> NADH + H+ + Dihydrodipicolinate  (stroma_0)
   Genes: Solyc03g026210.2.1 or Solyc01g098380.2.1

5. 2,3,4,5-Tetrahydrodipicolinate:NADP+ oxidoreductase, EC 1.3.1.26
   NADP + tetrahydrodipicolinate <=> NADPH + H+ + Dihydrodipicolinate  (stroma_0)
   Genes: Solyc03g026210.2.1 or Solyc01g098380.2.1